# Purine metabolism - Tardiphaga robiniae
KEGG pathway trb00230
Organism: Tardiphaga robiniae (Prokaryotes > Bacteria > Alphaproteobacteria > Tardiphaga)
Derived from the reference map by orthology, which does not show that the pathway is active here.
Class: Metabolism > Nucleotide metabolism

De novo purine biosynthesis, PRPP + glutamine => IMP (module M00048, complete in this genome):
Step 1: 5-Phospho-alpha-D-ribose 1-diphosphate + L-Glutamine => 5-Phosphoribosylamine. 5-Phosphoribosylamine + Diphosphate + L-Glutamate <=> L-Glutamine + 5-Phospho-alpha-D-ribose 1-diphosphate + H2O (R01072, EC 2.4.2.14). Catalysed by amidophosphoribosyltransferase: HB776_10420.
Step 2: 5-Phosphoribosylamine => 5'-Phosphoribosylglycinamide. ATP + 5-Phosphoribosylamine + Glycine <=> ADP + Orthophosphate + 5'-Phosphoribosylglycinamide (R04144, EC 6.3.4.13). Catalysed by phosphoribosylamine---glycine ligase: purD (HB776_29770).
Step 3: 5'-Phosphoribosylglycinamide => 5'-Phosphoribosyl-N-formylglycinamide. 10-Formyltetrahydrofolate + 5'-Phosphoribosylglycinamide <=> Tetrahydrofolate + 5'-Phosphoribosyl-N-formylglycinamide (R04325, EC 2.1.2.2). Catalysed by phosphoribosylglycinamide formyltransferase 1: HB776_10130.
Step 4: 5'-Phosphoribosyl-N-formylglycinamide => 2-(Formamido)-N1-(5'-phosphoribosyl)acetamidine. ATP + 5'-Phosphoribosyl-N-formylglycinamide + L-Glutamine + H2O <=> ADP + Orthophosphate + 2-(Formamido)-N1-(5'-phosphoribosyl)acetamidine + L-Glutamate (R04463, EC 6.3.5.3). Catalysed by phosphoribosylformylglycinamidine synthase subunit PurS: purS (HB776_13555); phosphoribosylformylglycinamidine synthase subunit PurQ / glutaminase: purQ (HB776_13550); phosphoribosylformylglycinamidine synthase subunit PurL: purL (HB776_13480).
Step 5: 2-(Formamido)-N1-(5'-phosphoribosyl)acetamidine => Aminoimidazole ribotide. ATP + 2-(Formamido)-N1-(5'-phosphoribosyl)acetamidine <=> ADP + Orthophosphate + Aminoimidazole ribotide (R04208, EC 6.3.3.1). Catalysed by phosphoribosylformylglycinamidine cyclo-ligase: HB776_10125.
Step 6: Aminoimidazole ribotide => 5-Carboxyamino-1-(5-phospho-D-ribosyl)imidazole. ATP + Aminoimidazole ribotide + HCO3- <=> ADP + Orthophosphate + 5-Carboxyamino-1-(5-phospho-D-ribosyl)imidazole (R07404, EC 6.3.4.18). Catalysed by 5-(carboxyamino)imidazole ribonucleotide synthase: HB776_19690.
Step 7: 5-Carboxyamino-1-(5-phospho-D-ribosyl)imidazole <=> 1-(5-Phospho-D-ribosyl)-5-amino-4-imidazolecarboxylate (R07405, EC 5.4.99.18). Catalysed by 5-(carboxyamino)imidazole ribonucleotide mutase: purE (HB776_19685).
Step 8: 1-(5-Phospho-D-ribosyl)-5-amino-4-imidazolecarboxylate <=> 1-(5'-Phosphoribosyl)-5-amino-4-(N-succinocarboxamide)-imidazole. ATP + 1-(5-Phospho-D-ribosyl)-5-amino-4-imidazolecarboxylate + L-Aspartate <=> ADP + Orthophosphate + 1-(5'-Phosphoribosyl)-5-amino-4-(N-succinocarboxamide)-imidazole (R04591, EC 6.3.2.6). Catalysed by phosphoribosylaminoimidazole-succinocarboxamide synthase: HB776_13560, HB776_23325.
Step 9: 1-(5'-Phosphoribosyl)-5-amino-4-(N-succinocarboxamide)-imidazole <=> 1-(5'-Phosphoribosyl)-5-amino-4-imidazolecarboxamide. 1-(5'-Phosphoribosyl)-5-amino-4-(N-succinocarboxamide)-imidazole <=> Fumarate + 1-(5'-Phosphoribosyl)-5-amino-4-imidazolecarboxamide (R04559, EC 4.3.2.2). Catalysed by adenylosuccinate lyase: HB776_13385.
Step 10: 1-(5'-Phosphoribosyl)-5-amino-4-imidazolecarboxamide => 1-(5'-Phosphoribosyl)-5-formamido-4-imidazolecarboxamide. 10-Formyltetrahydrofolate + 1-(5'-Phosphoribosyl)-5-amino-4-imidazolecarboxamide <=> Tetrahydrofolate + 1-(5'-Phosphoribosyl)-5-formamido-4-imidazolecarboxamide (R04560, EC 2.1.2.3). Catalysed by phosphoribosylaminoimidazolecarboxamide formyltransferase / IMP cyclohydrolase: purH (HB776_23865).
Step 11: 1-(5'-Phosphoribosyl)-5-formamido-4-imidazolecarboxamide <=> IMP. IMP + H2O <=> 1-(5'-Phosphoribosyl)-5-formamido-4-imidazolecarboxamide (R01127, EC 3.5.4.10). Catalysed by phosphoribosylaminoimidazolecarboxamide formyltransferase / IMP cyclohydrolase: purH.

Adenine ribonucleotide degradation, AMP => Urate (module M00958, complete in this genome):
Step 1: AMP => IMP. Reaction R00181. No gene is listed for this step.
Step 2: IMP => Inosine. IMP + H2O <=> Inosine + Orthophosphate (R01126, EC 3.1.3.5). Catalysed by 5'-nucleotidase: HB776_18935; 5'/3'-nucleotidase: surE (HB776_06980).
Step 3: From the substrate of step 1: AMP => Adenosine. AMP + H2O <=> Adenosine + Orthophosphate (R00183, EC 3.1.3.5). Catalysed by 5'-nucleotidase: HB776_18935; 5'/3'-nucleotidase: surE.
Step 4: Adenosine => Inosine. Adenosine + H2O <=> Inosine + Ammonia (R01560, EC 3.5.4.4). Catalysed by purine-nucleoside/S-methyl-5'-thioadenosine phosphorylase / adenosine deaminase: pgeF (HB776_30015).
Step 5: Inosine <=> Hypoxanthine. Inosine + Orthophosphate <=> Hypoxanthine + alpha-D-Ribose 1-phosphate (R01863, EC 2.4.2.1). Catalysed by purine-nucleoside/S-methyl-5'-thioadenosine phosphorylase / adenosine deaminase: pgeF.
Step 6: Hypoxanthine => Xanthine. Hypoxanthine + NAD+ + H2O <=> Xanthine + NADH + H+ (R01768, EC 1.17.1.4). Catalysed by xanthine dehydrogenase YagR molybdenum-binding subunit: HB776_04735, HB776_16740; xanthine dehydrogenase YagS FAD-binding subunit: HB776_04730, HB776_16745; xanthine dehydrogenase YagT iron-sulfur-binding subunit: HB776_04725, HB776_16750.
Step 7: Xanthine => Urate. Xanthine + NAD+ + H2O <=> Urate + NADH + H+ (R02103, EC 1.17.1.4). Catalysed by xanthine dehydrogenase YagR molybdenum-binding subunit: HB776_04735, HB776_16740; xanthine dehydrogenase YagS FAD-binding subunit: HB776_04730, HB776_16745; xanthine dehydrogenase YagT iron-sulfur-binding subunit: HB776_04725, HB776_16750.

Guanine ribonucleotide biosynthesis, IMP => GDP,GTP (module M00050, complete in this genome):
Step 1: IMP => Xanthosine 5'-phosphate. IMP + NAD+ + H2O <=> Xanthosine 5'-phosphate + NADH + H+ (R01130, EC 1.1.1.205). Catalysed by IMP dehydrogenase: guaB (HB776_10825).
Step 2: Xanthosine 5'-phosphate => GMP. ATP + Xanthosine 5'-phosphate + Ammonia <=> AMP + Diphosphate + GMP (R01230, EC 6.3.5.2). Catalysed by GMP synthase (glutamine-hydrolysing): guaA (HB776_10790). Alternatively: ATP + Xanthosine 5'-phosphate + L-Glutamine + H2O <=> AMP + Diphosphate + GMP + L-Glutamate (R01231, EC 6.3.5.2). Catalysed by GMP synthase (glutamine-hydrolysing): guaA.
Step 3: GMP <=> GDP. ATP + GMP <=> ADP + GDP (R00332, EC 2.7.4.8). Catalysed by guanylate kinase: gmk (HB776_10300).
Step 4: GDP <=> GTP. ATP + GDP <=> ADP + GTP (R00330, EC 2.7.4.6). Catalysed by nucleoside-diphosphate kinase: ndk (HB776_10180).

Adenine ribonucleotide biosynthesis, IMP => ADP,ATP (module M00049, complete in this genome):
Step 1: IMP => N6-(1,2-Dicarboxyethyl)-AMP. GTP + IMP + L-Aspartate <=> GDP + Orthophosphate + N6-(1,2-Dicarboxyethyl)-AMP (R01135, EC 6.3.4.4). Catalysed by adenylosuccinate synthase: HB776_30485.
Step 2: N6-(1,2-Dicarboxyethyl)-AMP => AMP. N6-(1,2-Dicarboxyethyl)-AMP <=> Fumarate + AMP (R01083, EC 4.3.2.2). Catalysed by adenylosuccinate lyase: HB776_13385.
Step 3: AMP <=> ADP. ATP + AMP <=> 2 ADP (R00127, EC 2.7.4.3). Catalysed by adenylate kinase: HB776_11760.
Step 4: ADP <=> ATP. ATP + NDP <=> ADP + Nucleoside triphosphate (R00331, EC 2.7.4.6). Catalysed by nucleoside-diphosphate kinase: ndk.

Deoxyribonucleotide biosynthesis, ADP/GDP/CDP/UDP => dATP/dGTP/dCTP/dUTP (module M00053, complete in this genome):
Step 1: ADP => dADP. dADP + Thioredoxin disulfide + H2O <=> Thioredoxin + ADP (R02017, EC 1.17.4.1). Catalysed by ribonucleoside-diphosphate reductase alpha chain: HB776_09155, HB776_29515; ribonucleoside-diphosphate reductase beta chain: HB776_29520.
Step 2: dADP <=> dATP. ATP + dADP <=> ADP + dATP (R01137, EC 2.7.4.6). Catalysed by nucleoside-diphosphate kinase: ndk.
Step 3: New starting compound: GDP => dGDP. dGDP + Thioredoxin disulfide + H2O <=> GDP + Thioredoxin (R02019, EC 1.17.4.1). Catalysed by ribonucleoside-diphosphate reductase alpha chain: HB776_09155, HB776_29515; ribonucleoside-diphosphate reductase beta chain: HB776_29520.
Step 4: dGDP <=> dGTP. ATP + dGDP <=> ADP + dGTP (R01857, EC 2.7.4.6). Catalysed by nucleoside-diphosphate kinase: ndk.
Step 5: New starting compound: CDP => dCDP. dCDP + Thioredoxin disulfide + H2O <=> Thioredoxin + CDP (R02024, EC 1.17.4.1). Catalysed by ribonucleoside-diphosphate reductase alpha chain: HB776_09155, HB776_29515; ribonucleoside-diphosphate reductase beta chain: HB776_29520.
Step 6: dCDP => dCTP. ATP + dCDP <=> ADP + dCTP (R02326, EC 2.7.4.6). Catalysed by nucleoside-diphosphate kinase: ndk.
Step 7: New starting compound: UDP => dUDP. dUDP + Thioredoxin disulfide + H2O <=> Thioredoxin + UDP (R02018, EC 1.17.4.1). Catalysed by ribonucleoside-diphosphate reductase alpha chain: HB776_09155, HB776_29515; ribonucleoside-diphosphate reductase beta chain: HB776_29520.
Step 8: dUDP => dUTP. ATP + dUDP <=> ADP + dUTP (R02331, EC 2.7.4.6). Catalysed by nucleoside-diphosphate kinase: ndk.

Purine degradation, xanthine => urea (module M00546, partly present):
Step 1: Xanthine => Urate. Reaction R02103 (HB776_04735, HB776_16740, HB776_04730, HB776_16745, HB776_04725, HB776_16750), as in step 7 of module M00958.
Step 2: Urate => 5-Hydroxyisourate. Urate + Oxygen + H2O <=> 5-Hydroxyisourate + Hydrogen peroxide (R02106, EC 1.7.3.3). Catalysed by urate oxidase: pucL (HB776_14910). Alternatively: Urate + NADH + H+ + Oxygen <=> 5-Hydroxyisourate + NAD+ + H2O (R09514, EC 1.14.13.113). Catalysed by FAD-dependent urate hydroxylase: HB776_00850.
Step 3: 5-Hydroxyisourate => 5-Hydroxy-2-oxo-4-ureido-2,5-dihydro-1H-imidazole-5-carboxylate. Reaction R06601. No gene is listed for this step.
Step 4: 5-Hydroxy-2-oxo-4-ureido-2,5-dihydro-1H-imidazole-5-carboxylate => (S)-Allantoin. 5-Hydroxy-2-oxo-4-ureido-2,5-dihydro-1H-imidazole-5-carboxylate <=> (S)-Allantoin + CO2 (R06604, EC 4.1.1.97). Catalysed by 2-oxo-4-hydroxy-4-carboxy-5-ureidoimidazoline decarboxylase: uraD (HB776_14925).
Step 5: (S)-Allantoin <=> Allantoate. (S)-Allantoin + H2O <=> Allantoate (R02425, EC 3.5.2.5). Catalysed by allantoinase: HB776_18490; allantoinase: HB776_13835, puuE (HB776_14930).
Step 6: Allantoate <=> Urea. Reaction R02422. No gene is listed for this step.

Guanine ribonucleotide degradation, GMP => Urate (module M00959, partly present):
Step 1: GMP => Guanosine. GMP + H2O <=> Guanosine + Orthophosphate (R01227, EC 3.1.3.5). Catalysed by 5'-nucleotidase: HB776_18935; 5'/3'-nucleotidase: surE.
Step 2: Guanosine <=> Guanine. Guanosine + Orthophosphate <=> Guanine + alpha-D-Ribose 1-phosphate (R02147, EC 2.4.2.1). Catalysed by purine-nucleoside/S-methyl-5'-thioadenosine phosphorylase / adenosine deaminase: pgeF.
Step 3: Guanine => Xanthine. Reaction R01676. No gene is listed for this step.
Step 4: Xanthine => Urate. Reaction R02103 (HB776_04735, HB776_16740, HB776_04730, HB776_16745, HB776_04725, HB776_16750), as in step 7 of module M00958.

Further reactions:
  D-Ribose 5-phosphate => 5-Phospho-alpha-D-ribose 1-diphosphate. ATP + D-Ribose 5-phosphate <=> AMP + 5-Phospho-alpha-D-ribose 1-diphosphate (R01049, EC 2.7.6.1). Catalysed by ribose-phosphate pyrophosphokinase: HB776_30005.
  1-(5'-Phosphoribosyl)-5-amino-4-imidazolecarboxamide <=> 5-Amino-4-imidazolecarboxyamide. 1-(5'-Phosphoribosyl)-5-amino-4-imidazolecarboxamide + Diphosphate <=> 5-Amino-4-imidazolecarboxyamide + 5-Phospho-alpha-D-ribose 1-diphosphate (R04378, EC 2.4.2.7). Catalysed by adenine phosphoribosyltransferase: HB776_28205.
  AMP => Adenine. AMP + H2O <=> Adenine + D-Ribose 5-phosphate (R00182, EC 3.2.2.4). Catalysed by AMP nucleosidase: HB776_27455.
  dAMP <=> dADP. ATP + dAMP <=> ADP + dADP (R01547, EC 2.7.4.3). Catalysed by adenylate kinase: HB776_11760.
  dAMP <=> Deoxyadenosine. dAMP + H2O <=> Deoxyadenosine + Orthophosphate (R02088, EC 3.1.3.5, 3.1.3.89). Catalysed by 5'-nucleotidase: HB776_18935; 5'/3'-nucleotidase: surE; 5'-nucleotidase: HB776_19965.
  AMP <=> Adenine. AMP + Diphosphate <=> Adenine + 5-Phospho-alpha-D-ribose 1-diphosphate (R00190, EC 2.4.2.7). Catalysed by adenine phosphoribosyltransferase: HB776_28205.
  Adenosine <=> Adenine. Adenosine + Orthophosphate <=> Adenine + alpha-D-Ribose 1-phosphate (R01561, EC 2.4.2.1). Catalysed by purine-nucleoside/S-methyl-5'-thioadenosine phosphorylase / adenosine deaminase: pgeF.
  Xanthine => Xanthosine 5'-phosphate. Xanthosine 5'-phosphate + Diphosphate <=> Xanthine + 5-Phospho-alpha-D-ribose 1-diphosphate (R02142, EC 2.4.2.22). Catalysed by xanthine phosphoribosyltransferase: gpt (HB776_13020).
  Xanthosine 5'-phosphate => Xanthosine. Xanthosine 5'-phosphate + H2O <=> Xanthosine + Orthophosphate (R02719, EC 3.1.3.5). Catalysed by 5'-nucleotidase: HB776_18935; 5'/3'-nucleotidase: surE.
  (S)-Allantoin <=> (R)(-)-Allantoin (R03925, EC 5.1.99.3). Catalysed by allantoin racemase: HB776_28095.
  Allantoate => (S)-Ureidoglycine. Allantoate + H2O <=> (S)-Ureidoglycine + Ammonia + CO2 (R02423, EC 3.5.3.9). Catalysed by allantoate deiminase: HB776_14855.
  (S)-Ureidoglycolate <=> Urea + Glyoxylate. (S)-Ureidoglycolate <=> Glyoxylate + Urea (R00776, EC 4.3.2.3). Catalysed by ureidoglycolate lyase: HB776_26440.
  Urea => HCO3- + Ammonia. Urea + 2 H2O <=> HCO3- + 2 Ammonia (R13420, EC 3.5.1.5). Catalysed by urease subunit alpha: ureC (HB776_30960); urease subunit beta: HB776_30945; urease subunit gamma: HB776_30940.
  Oxamate => Oxalate + Ammonia. Oxamate + H2O <=> Oxalate + Ammonia (R11617, EC 3.5.1.126). Catalysed by oxamate amidohydrolase: HB776_21245.
  ATP => AMP. ATP + H2O <=> AMP + Diphosphate (R00087, EC 3.6.1.9). Catalysed by nucleoside triphosphate diphosphatase: mazG (HB776_07955).
  ATP => 3',5'-Cyclic AMP. ATP <=> 3',5'-Cyclic AMP + Diphosphate (R00089, EC 4.6.1.1). Catalysed by adenylate cyclase: HB776_01000, HB776_02935, HB776_08960, HB776_10155, HB776_11015, HB776_13225, HB776_15125, HB776_16205, HB776_22755, HB776_26775, HB776_30475.
  3',5'-Cyclic AMP => AMP. 3',5'-Cyclic AMP + H2O <=> AMP (R00191, EC 3.1.4.53). Catalysed by 3',5'-cyclic-AMP phosphodiesterase: HB776_12145.
  Guanine => GMP. GMP + Diphosphate <=> Guanine + 5-Phospho-alpha-D-ribose 1-diphosphate (R01229, EC 2.4.2.22). Catalysed by xanthine phosphoribosyltransferase: gpt.
  dGTP => dGMP. dGTP + H2O <=> dGMP + Diphosphate (R01855, EC 3.6.1.-). Catalysed by XTP/dITP diphosphohydrolase: rdgB (HB776_24255).
  dGMP <=> Deoxyguanosine. dGMP + H2O <=> Deoxyguanosine + Orthophosphate (R01968, EC 3.1.3.5, 3.1.3.89). Catalysed by 5'-nucleotidase: HB776_18935; 5'/3'-nucleotidase: surE; 5'-nucleotidase: HB776_19965.
  dGMP <=> dGDP. ATP + dGMP <=> ADP + dGDP (R02090, EC 2.7.4.8). Catalysed by guanylate kinase: gmk.
  N6-Succino-2-amino-2'-deoxyadenylate => dZMP. N6-Succino-2-amino-2'-deoxyadenylate <=> dZMP + Fumarate (R12851, EC 4.3.2.2). Catalysed by adenylosuccinate lyase: HB776_13385.
  dZMP => dZDP. dZMP + ATP <=> dZDP + ADP (R12852, EC 2.7.4.8). Catalysed by guanylate kinase: gmk.
  dZDP => dZTP. dZDP + ATP <=> dZTP + ADP (R12853, EC 2.7.4.6). Catalysed by nucleoside-diphosphate kinase: ndk.
  dGTP => Deoxyguanosine. dGTP + H2O <=> Deoxyguanosine + Triphosphate (R01856, EC 3.1.5.1). Catalysed by dGTPase: HB776_06920.
  GTP => GMP. GTP + H2O <=> GMP + Diphosphate (R00426, EC 3.6.1.9). Catalysed by nucleoside triphosphate diphosphatase: mazG.
  GTP => Guanosine 3'-diphosphate 5'-triphosphate. ATP + GTP <=> AMP + Guanosine 3'-diphosphate 5'-triphosphate (R00429, EC 2.7.6.5). Catalysed by GTP diphosphokinase / guanosine-3',5'-bis(diphosphate) 3'-diphosphatase: HB776_11125.
  Guanosine 3'-diphosphate 5'-triphosphate <=> Guanosine 3',5'-bis(diphosphate). Guanosine 3'-diphosphate 5'-triphosphate + H2O <=> Guanosine 3',5'-bis(diphosphate) + Orthophosphate (R03409, EC 3.6.1.11, 3.6.1.40). Catalysed by exopolyphosphatase / guanosine-5'-triphosphate,3'-diphosphate pyrophosphatase: ppx (HB776_10105).
  Guanosine 3',5'-bis(diphosphate) <=> GDP. Guanosine 3',5'-bis(diphosphate) + H2O <=> GDP + Diphosphate (R00336, EC 3.1.7.2). Catalysed by GTP diphosphokinase / guanosine-3',5'-bis(diphosphate) 3'-diphosphatase: HB776_11125.
  GTP => 3',5'-Cyclic GMP. GTP <=> 3',5'-Cyclic GMP + Diphosphate (R00434, EC 4.6.1.1). Catalysed by adenylate cyclase: HB776_01000, HB776_02935, HB776_08960, HB776_10155, HB776_11015, HB776_13225, HB776_15125, HB776_16205, HB776_22755, HB776_26775, HB776_30475.
  IDP <=> ITP. ATP + IDP <=> ADP + ITP (R00722, EC 2.7.4.6). Catalysed by nucleoside-diphosphate kinase: ndk.
  ITP => IMP. ITP + H2O <=> IMP + Diphosphate (R00720, EC 3.6.1.66). Catalysed by XTP/dITP diphosphohydrolase: rdgB; nucleoside triphosphate diphosphatase: mazG.
  ADP-ribose => D-Ribose 5-phosphate. ADP-ribose + H2O <=> AMP + D-Ribose 5-phosphate (R01054, EC 3.6.1.13, 3.6.1.-). Catalysed by ADP-ribose diphosphatase: HB776_30810.
  alpha-D-Ribose 1-phosphate <=> D-Ribose 5-phosphate (R01057, EC 5.4.2.2). Catalysed by phosphoglucomutase: HB776_19265; phosphomannomutase / phosphoglucomutase: HB776_27200.
  XTP => Xanthosine 5'-phosphate. XTP + H2O <=> Xanthosine 5'-phosphate + Diphosphate (R02720, EC 3.6.1.66). Catalysed by XTP/dITP diphosphohydrolase: rdgB.
  dIDP <=> dITP. ATP + dIDP <=> ADP + dITP (R03530, EC 2.7.4.6). Catalysed by nucleoside-diphosphate kinase: ndk.
  dITP => 2'-Deoxyinosine 5'-phosphate. dITP + H2O <=> 2'-Deoxyinosine 5'-phosphate + Diphosphate (R03531, EC 3.6.1.66). Catalysed by XTP/dITP diphosphohydrolase: rdgB.
  2',3'-Cyclic AMP => 3'-AMP. 2',3'-Cyclic AMP + H2O <=> 3'-AMP (R03537, EC 3.1.4.16). Catalysed by 2',3'-cyclic-nucleotide 2'-phosphodiesterase: HB776_15635.
  3'-AMP => Adenosine. 3'-AMP + H2O <=> Adenosine + Orthophosphate (R01562, EC 3.1.3.6). Catalysed by 5'/3'-nucleotidase: surE.
  2',3'-Cyclic GMP => Guanosine 3'-phosphate. 2',3'-Cyclic GMP + H2O <=> Guanosine 3'-phosphate (R05135, EC 3.1.4.16). Catalysed by 2',3'-cyclic-nucleotide 2'-phosphodiesterase: HB776_15635.
  Guanosine 3'-phosphate => Guanosine. Guanosine 3'-phosphate + H2O <=> Guanosine + Orthophosphate (R02148, EC 3.1.3.6). Catalysed by 5'/3'-nucleotidase: surE.
  Sulfate => Adenylyl sulfate. ATP + Sulfate <=> Diphosphate + Adenylyl sulfate (R00529, EC 2.7.7.4). Catalysed by bifunctional enzyme CysN/CysC: cysC (HB776_07385).
  Adenylyl sulfate => 3'-Phosphoadenylyl sulfate. ATP + Adenylyl sulfate <=> ADP + 3'-Phosphoadenylyl sulfate (R00509, EC 2.7.1.25). Catalysed by bifunctional enzyme CysN/CysC: cysC.

Compounds on the reference map, across all species:
ATP; ADP; CO2; Ammonia; AMP; GDP; Glycine; DNA; GTP; RNA; Glyoxylate; 3'-Phosphoadenylyl sulfate; Adenosine 3',5'-bisphosphate; Sulfate; L-Glutamine; ITP; Urea; IDP; D-Ribose 5-phosphate; 5-Phospho-alpha-D-ribose 1-diphosphate; IMP; dATP; GMP; Adenine; Carbamoyl phosphate; dADP; Oxalate; Adenosine; Adenylyl sulfate; Guanine; Hypoxanthine; dGTP; HCO3-; Inosine; ADP-ribose; Deoxyguanosine; dAMP; dGDP; dGMP; Urate; Xanthine; Guanosine; Allantoate; Deoxyadenosine; 3',5'-Cyclic AMP; (S)-Ureidoglycolate; alpha-D-Ribose 1-phosphate; Xanthosine 5'-phosphate; XTP; Oxalureate; 3',5'-Cyclic GMP; Guanosine 3',5'-bis(diphosphate); P1,P4-Bis(5'-adenosyl)tetraphosphate; P1,P4-Bis(5'-guanosyl) tetraphosphate; dIDP; dITP; 3'-AMP; Oxamate; Xanthosine; (S)-Ureidoglycine; (R)(-)-Allantoin; (S)-Allantoin; 2',3'-Cyclic AMP; N-Formiminoglycine; 5-Phosphoribosylamine; Aminoimidazole ribotide; Adenosine tetraphosphate; Inosine 5'-tetraphosphate; N6-(1,2-Dicarboxyethyl)-AMP; 5'-Phosphoribosylglycinamide; 5-Amino-4-imidazolecarboxyamide; 5'-Phosphoribosyl-N-formylglycinamide; P1,P4-Bis(5'-xanthosyl) tetraphosphate; Guanosine 3'-diphosphate 5'-triphosphate; 2-(Formamido)-N1-(5'-phosphoribosyl)acetamidine; 1-(5'-Phosphoribosyl)-5-amino-4-imidazolecarboxamide; 1-(5'-Phosphoribosyl)-5-formamido-4-imidazolecarboxamide; 1-(5-Phospho-D-ribosyl)-5-amino-4-imidazolecarboxylate; 1-(5'-Phosphoribosyl)-5-amino-4-(N-succinocarboxamide)-imidazole; 5-Aminoimidazole; Deoxyinosine; Urate-3-ribonucleoside; 5-Ureido-4-imidazole carboxylate; 5-Amino-4-imidazole carboxylate; Acetyl adenylate; Guanosine 3'-phosphate; 2',3'-Cyclic GMP; Imidazolone; 2'-Deoxyinosine 5'-phosphate; P1,P3-Bis(5'-adenosyl) triphosphate; 5'-Benzoylphosphoadenosine; 5'-Butyrylphosphoinosine; 5-Hydroxyisourate; 5-Hydroxy-2-oxo-4-ureido-2,5-dihydro-1H-imidazole-5-carboxylate; 5-Carboxyamino-1-(5-phospho-D-ribosyl)imidazole; N6-Succino-2-amino-2'-deoxyadenylate; dZMP; dZDP; dZTP; 8-Hydroxyadenine; 2,8-Dihydroxyadenine

Modules complete in this genome:
  De novo purine biosynthesis, PRPP + glutamine => IMP (M00048)
  Adenine ribonucleotide biosynthesis, IMP => ADP,ATP (M00049)
  Guanine ribonucleotide biosynthesis, IMP => GDP,GTP (M00050)
  Deoxyribonucleotide biosynthesis, ADP/GDP/CDP/UDP => dATP/dGTP/dCTP/dUTP (M00053)
  PRPP biosynthesis, ribose-5P => PRPP (M00005)
  Adenine ribonucleotide degradation, AMP => Urate (M00958)

Related pathways:
  Pentose phosphate pathway; Arginine biosynthesis; Alanine, aspartate and glutamate metabolism; Glycine, serine and threonine metabolism; Histidine metabolism; Glyoxylate and dicarboxylate metabolism; Thiamine metabolism; Riboflavin metabolism; Folate biosynthesis
